L-methionine degradation II

Organism: Zea mays P39
Source: MaizeGDB_E2P2_P39 E2P2 pathway table (computationally predicted pathway/genome database)

Reaction steps:
1. L-methionine => methanethiol + (Z)-2-aminobutenoate + H+ (RXN-14301)
   no enzyme is linked to this step in the database
2. (Z)-2-aminobutenoate => 2-iminobutanoate (RXN-15121; spontaneous)
3. 2-iminobutanoate + H2O => 2-oxobutanoate + ammonium (EC 3.5.99.10; RXN-15123; spontaneous)
   enzyme: 2-iminobutanoate/2-iminopropanoate deaminase, encoded by Zm00040ab343660

Genes (1): Zm00040ab343660

Identifier: PWY-701
Pathway class: L-methionine Degradation
Linked pathways: 2-oxobutanoate -> 2-oxobutanoate degradation I
Evidence in the reference record: computational

Summary (from the reference record of this pathway):
Methionine can be catabolized by three
